One subsystem of EMBL GEMs Streptomyces aurantiacus NRRL ISP 5412, a genome-scale metabolic model of Streptomyces aurantiacus NRRL ISP 5412: 7 reactions and 7 genes.
The model file names no subsystems; reactions are grouped by the subsystem or pathway that their identifiers have in BiGG, VMH, KEGG or MetaCyc, so a group may be only a fragment of its pathway.

- Acetyl-CoA + Glyoxylate + H2O → CoA + H+ + L-Malate in the cytosol. Malate synthase (EC 2.3.3.9), encoded by WP_055516237.1.
- L-Malate + NAD+ → CO2 + NADH + Pyruvate in the cytosol. Malic enzyme (NAD) (EC 1.1.1.39), encoded by WP_055520269.1.
- L-Malate + NADP+ → CO2 + NADPH + Pyruvate in the cytosol. Malic enzyme (NADP) (EC 1.1.1.40), encoded by WP_055513910.1 or WP_055520269.1.
- H2O + Diphosphate → H+ + 2 Phosphate in the cytosol. Inorganic diphosphatase (EC 3.6.1.1), encoded by WP_055512344.1 or WP_055515883.1.
- H2O + Inorganic triphosphate → H+ + Phosphate + Diphosphate in the cytosol. Inorganic triphosphatase (EC 3.6.1.25), encoded by WP_055515883.1.
- CO2 + H2O + Phosphoenolpyruvate → H+ + Oxaloacetate + Phosphate in the cytosol. Phosphoenolpyruvate carboxylase (EC 4.1.1.31), encoded by WP_055507409.1.
- ATP + Oxaloacetate → ADP + CO2 + Phosphoenolpyruvate in the cytosol. Phosphoenolpyruvate carboxykinase (EC 4.1.1.49), encoded by WP_079103267.1.

Subsystem: Anaplerotic Reactions